A KEGG organism pathway
Organism: Flavobacterium collinsii (Prokaryotes > Bacteria > Bacteroidota > Flavobacterium)
Projected from a reference pathway through KEGG orthologs, so not all of it need apply to this organism.

## Genes
  tolC (TRV642_1236): Outer membrane protein TolC [K12340]
  TRV642_1348: conserved protein of unknown function [K12340]
  TRV642_1721: conserved exported protein of unknown function [K12340]
  TRV642_3344: conserved exported protein of unknown function [K12340]
  TRV642_3408: conserved exported protein of unknown function [K12340]
  TRV642_3583: conserved exported protein of unknown function [K12340]
  TRV642_3760: conserved protein of unknown function [K12340]
  TRV642_4657: conserved protein of unknown function [K12340]
  secD-secF (TRV642_2422): Protein-export membrane protein SecF / Protein translocase subunit SecD [K12257]
  secE (TRV642_2094): Protein translocase subunit SecE [K03073]
  secG (TRV642_1884): Protein-export membrane protein SecG [K03075]
  secY (TRV642_0373): Protein translocase subunit SecY [K03076]
  TRV642_2365: Preprotein translocase subunit YajC (TC 3.A.5.1.1) [K03210]
  yidC (TRV642_2590): Membrane protein insertase YidC [K03217]
  secA (TRV642_4752): Protein translocase subunit SecA [K03070; EC 7.4.2.8]
  ftsY (TRV642_4725): Signal recognition particle receptor FtsY [K03110]
  ffh (TRV642_0245): signal recognition particle protein component [K03106; EC 3.6.5.4]
  tatA (TRV642_1013): Sec-independent protein translocase protein TatA [K03116]
  TRV642_1835: Twin-arginine translocation protein TatA [K03116]
  tatC (TRV642_0289): Sec-independent protein translocase protein TatC [K03118]

Name of this pathway: Bacterial secretion system - Flavobacterium collinsii
KEGG pathway fcs03070
Class: Environmental Information Processing > Membrane transport
